Siroheme biosynthesis in Paraburkholderia bryophila

Class: Porphyrin-containing compound metabolism. Proteins placed by automatic annotation (unreviewed entries).

Other members. Genes: GGD40_001736 (A0A7Y9WD40)
